UDP-alpha-D-xylose biosynthesis in Lotus japonicus

Class: Nucleotide-sugar biosynthesis. Proteins placed by automatic annotation (unreviewed entries).

Sub-pathway: UDP-alpha-D-xylose from UDP-alpha-D-glucuronate
Step 1 of 1: UDP-glucuronate decarboxylase (EC 4.1.1.35). Genes: I3S6E2
  UDP-alpha-D-glucuronate + H(+) = UDP-alpha-D-xylose + CO2 [RHEA:23916]

Not placed at a step:
Other members. Genes: I3SBS3
